EMBL GEMs Legionella lansingensis DSM 19556 ATCC 49751: PHAs Metabolism
Organism: Legionella lansingensis DSM 19556 ATCC 49751
24 reactions and 3 genes.
The model file names no subsystems; reactions are grouped by the subsystem or pathway that their identifiers have in BiGG, VMH, KEGG or MetaCyc, so a group may be only a fragment of its pathway.

1. 3 Hydroxyacyl ACPCoA Transacylase (3HAACOAT100)
   (R)-3-Hydroxydecanoyl-[acyl-carrier protein] + Coenzyme A <=> Acyl carrier protein + (R)-Hydroxydecanoyl-CoA  (cytosol)

2. 3 Hydroxyacyl ACPCoA Transacylase (3HAACOAT120)
   (R)-3-Hydroxydodecanoyl-[acyl-carrier protein] + Coenzyme A <=> Acyl carrier protein + (R)-3-Hydroxydodecanoyl-CoA  (cytosol)

3. 3 Hydroxyacyl ACPCoA Transacylase (3HAACOAT140)
   (R)-3-Hydroxytetradecanoyl-[acyl-carrier protein] + Coenzyme A <=> Acyl carrier protein + (R)-3-hydroxytetradecanoyl-coa  (cytosol)

4. 3 Hydroxyacyl ACPCoA Transacylase (3HAACOAT60)
   (R)-3-Hydroxyhexanoyl-[acyl-carrier protein] + Coenzyme A <=> Acyl carrier protein + (R)-Hydroxyhexanoyl-CoA  (cytosol)

5. 3 Hydroxyacyl ACPCoA Transacylase (3HAACOAT80)
   (R)-3-Hydroxyoctanoyl-[acyl-carrier protein] + Coenzyme A <=> Acyl carrier protein + (R)-Hydroxyoctanoyl-CoA  (cytosol)

6. PHAPC80
   (R)-Hydroxyoctanoyl-CoA + Medium-chain length Polyhydroxyalkanoate growing. => Coenzyme A + C8:0-Medium-chain length Polyhydroxyalkanoate.  (cytosol)
   Genes: WP_081778034.1

7. DPHAPC80
   Coenzyme A + C8:0-Medium-chain length Polyhydroxyalkanoate. => (R)-Hydroxyoctanoyl-CoA + Medium-chain length Polyhydroxyalkanoate growing.  (cytosol)
   Genes: WP_051546294.1

8. 3R  3 Hydroxyacyl CoANADP oxidoreductase (RHACOAR80), EC 1.1.1.36
   3-Oxooctanoyl-CoA + H+ + Nicotinamide adenine dinucleotide phosphate - reduced <=> Nicotinamide adenine dinucleotide phosphate + (R)-Hydroxyoctanoyl-CoA  (cytosol)
   Genes: WP_028373610.1

9. PHAPC100
   (R)-Hydroxydecanoyl-CoA + Medium-chain length Polyhydroxyalkanoate growing. => Coenzyme A + C10:0-Medium-chain length Polyhydroxyalkanoate.  (cytosol)
   Genes: WP_081778034.1

10. DPHAPC100
   Coenzyme A + C10:0-Medium-chain length Polyhydroxyalkanoate. => (R)-Hydroxydecanoyl-CoA + Medium-chain length Polyhydroxyalkanoate growing.  (cytosol)
   Genes: WP_051546294.1

11. 3R  3 Hydroxyacyl CoANADP oxidoreductase (RHACOAR100), EC 1.1.1.36
   3-Oxodecanoyl-CoA + H+ + Nicotinamide adenine dinucleotide phosphate - reduced <=> Nicotinamide adenine dinucleotide phosphate + (R)-Hydroxydecanoyl-CoA  (cytosol)
   Genes: WP_028373610.1

12. PHAPC120
   (R)-3-Hydroxydodecanoyl-CoA + Medium-chain length Polyhydroxyalkanoate growing. => Coenzyme A + C12:0-Medium-chain length Polyhydroxyalkanoate.  (cytosol)
   Genes: WP_081778034.1

13. DPHAPC120
   Coenzyme A + C12:0-Medium-chain length Polyhydroxyalkanoate. => (R)-3-Hydroxydodecanoyl-CoA + Medium-chain length Polyhydroxyalkanoate growing.  (cytosol)
   Genes: WP_051546294.1

14. R  Hydroxyacyl CoANADP oxidoreductase (RHACOAR120)
   3-Oxododecanoyl-CoA + H+ + Nicotinamide adenine dinucleotide phosphate - reduced <=> Nicotinamide adenine dinucleotide phosphate + (R)-3-Hydroxydodecanoyl-CoA  (cytosol)
   Genes: WP_028373610.1

15. PHAPC121
   (R)-Hydroxydodecanoyl-5-en-CoA + Medium-chain length Polyhydroxyalkanoate growing. => Coenzyme A + C12:1-Medium-chain length Polyhydroxyalkanoate.  (cytosol)
   Genes: WP_081778034.1

16. DPHAPC121
   Coenzyme A + C12:1-Medium-chain length Polyhydroxyalkanoate. => (R)-Hydroxydodecanoyl-5-en-CoA + Medium-chain length Polyhydroxyalkanoate growing.  (cytosol)
   Genes: WP_051546294.1

17. PHAPC140
   (R)-3-hydroxytetradecanoyl-coa + Medium-chain length Polyhydroxyalkanoate growing. => Coenzyme A + C14:0-Medium-chain length Polyhydroxyalkanoate.  (cytosol)
   Genes: WP_081778034.1

18. DPHAPC140
   Coenzyme A + C14:0-Medium-chain length Polyhydroxyalkanoate. => (R)-3-hydroxytetradecanoyl-coa + Medium-chain length Polyhydroxyalkanoate growing.  (cytosol)
   Genes: WP_051546294.1

19. 3R  3 Hydroxyacyl CoANADP oxidoreductase (RHACOAR140), EC 1.1.1.36
   3-Oxotetradecanoyl-CoA + H+ + Nicotinamide adenine dinucleotide phosphate - reduced <=> Nicotinamide adenine dinucleotide phosphate + (R)-3-hydroxytetradecanoyl-coa  (cytosol)
   Genes: WP_028373610.1

20. PHAPC141
   (R)-3-hydroxy-cis-myristol-7-eoyl-CoA + Medium-chain length Polyhydroxyalkanoate growing. => Coenzyme A + C14:1-Medium-chain length Polyhydroxyalkanoate.  (cytosol)
   Genes: WP_081778034.1

21. DPHAPC141
   Coenzyme A + C14:1-Medium-chain length Polyhydroxyalkanoate. => (R)-3-hydroxy-cis-myristol-7-eoyl-CoA + Medium-chain length Polyhydroxyalkanoate growing.  (cytosol)
   Genes: WP_051546294.1

22. PHAPC60
   (R)-Hydroxyhexanoyl-CoA + Medium-chain length Polyhydroxyalkanoate growing. => Coenzyme A + C6:0-Medium-chain length Polyhydroxyalkanoate  (cytosol)
   Genes: WP_081778034.1

23. DPHAPC60
   Coenzyme A + C6:0-Medium-chain length Polyhydroxyalkanoate => (R)-Hydroxyhexanoyl-CoA + Medium-chain length Polyhydroxyalkanoate growing.  (cytosol)
   Genes: WP_051546294.1

24. 3R  3 Hydroxyacyl CoANADP oxidoreductase (RHACOAR60), EC 1.1.1.36
   3-Oxohexanoyl-CoA + H+ + Nicotinamide adenine dinucleotide phosphate - reduced <=> Nicotinamide adenine dinucleotide phosphate + (R)-Hydroxyhexanoyl-CoA  (cytosol)
   Genes: WP_028373610.1